Proline biosynthesis in Dissulfurispira thermophila T55J

Genome GCF_014701235.1 (Other_Bacteria); 3 of 4 orthologous groups present.

- ProB, Glutamate 5-kinase (COG0263; EC 2.7.2.11): JTV28_RS05390 (WP_207106008.1, 369 aa)
  L-glutamate + ATP = L-glutamyl 5-phosphate + ADP
- ProA, Gamma-glutamyl phosphate reductase (COG0014; EC 1.2.1.41): JTV28_RS10190 (WP_203472237.1, 418 aa)
  L-glutamate 5-semialdehyde + phosphate + NADP(+) = L-glutamyl 5-phosphate + NADPH + H(+)
- ProC, Pyrroline-5-carboxylate reductase (COG0345; EC 1.5.1.2): JTV28_RS11730 (WP_203472515.1, 264 aa)
  (1) L-proline + NAD(+) = (S)-1-pyrroline-5-carboxylate + NADH + 2 H(+). (2) L-proline + NADP(+) = (S)-1-pyrroline-5-carboxylate + NADPH + 2 H(+)
Not found in this genome: OCDMu (COG2423)
